EMBL GEMs Deinococcus murrayi DSM 11303: Valine, leucine, and isoleucine metabolism
Organism: Deinococcus murrayi DSM 11303
16 reactions and 13 genes.
The model file names no subsystems; reactions are grouped by the subsystem or pathway that their identifiers have in BiGG, VMH, KEGG or MetaCyc, so a group may be only a fragment of its pathway.

- H2O + (S)-3-Hydroxyisobutyryl-CoA -> CoA + H+ + 3-Hydroxy-2-methylpropanoate in the cytosol. 3-hydroxyisobutyryl-CoA hydrolase (EC 3.1.2.4), no gene assigned.
- H+ + 2 Pyruvate -> (S)-2-Acetolactate + CO2 in the cytosol. Acetolactate synthase (EC 2.2.1.6), encoded by WP_027461268.1 and WP_051363599.1.
- (R)-2,3-Dihydroxy-3-methylbutanoate + NADP+ <-> (S)-2-Acetolactate + H+ + NADPH in the cytosol. Ketol-acid reductoisomerase (2,3-dihydroxy-3-methylbutanoate) (EC 1.1.1.86), encoded by WP_027461270.1.
- O2 + 2 Isobutyryl-CoA -> 2 H2O + 2 2-Methylprop-2-enoyl-CoA in the cytosol. Acyl CoA dehydrogenase  isobutyryl CoA (EC 1.3.99.2), encoded by WP_027460785.1 or WP_027461078.1.
- (R)-2,3-Dihydroxy-3-methylbutanoate -> 3-Methyl-2-oxobutanoate + H2O in the cytosol. Dihydroxy-acid dehydratase (2,3-dihydroxy-3-methylbutanoate) (EC 4.2.1.9), encoded by WP_051363337.1 or WP_084542984.1.
- 3-Methyl-2-oxobutanoate + Acetyl-CoA + H2O -> 3-Carboxy-3-hydroxy-4-methylpentanoate + CoA + H+ in the cytosol. 2-isopropylmalate synthase (EC 2.3.3.13), encoded by WP_027461271.1.
- 2-Isopropylmaleate + H2O <-> 3-Carboxy-3-hydroxy-4-methylpentanoate in the cytosol. 2-isopropylmalate hydratase (EC 4.2.1.33), encoded by WP_027461265.1 and WP_027461266.1.
- H2O + NAD+ + L-Valine <-> 3-Methyl-2-oxobutanoate + H+ + NADH + Ammonium in the cytosol. Valine dehydrogenase (EC 1.4.1.23, 1.4.1.9), encoded by WP_027460434.1.
- 3-Carboxy-2-hydroxy-4-methylpentanoate + NAD+ -> 3-Carboxy-4-methyl-2-oxopentanoate + H+ + NADH in the cytosol. 3-isopropylmalate dehydrogenase (EC 1.1.1.85), encoded by WP_027461264.1.
- 3-Carboxy-4-methyl-2-oxopentanoate + H+ -> 4-Methyl-2-oxopentanoate + CO2 in the cytosol. 2-Oxo-4-methyl-3-carboxypentanoate decarboxylation (EC 1.1.1.85), encoded by WP_027461264.1 (can also be spontaneous).
- H2O + L-Leucine + NAD+ <-> 4-Methyl-2-oxopentanoate + H+ + NADH + Ammonium in the cytosol. L leucine dehydrogenase (EC 1.4.1.9), encoded by WP_027460434.1.
- 3-Carboxy-2-hydroxy-4-methylpentanoate <-> 2-Isopropylmaleate + H2O in the cytosol. 3-isopropylmalate dehydratase (EC 4.2.1.33), encoded by WP_027461265.1 and WP_027461266.1.
- L-Threonine -> 2-Oxobutanoate + Ammonium in the cytosol. L-threonine deaminase (EC 4.3.1.19), encoded by WP_027460100.1.
- 2-Oxobutanoate + H+ + Pyruvate -> (S)-2-Aceto-2-hydroxybutanoate + CO2 in the cytosol. 2-aceto-2-hydroxybutanoate synthase (EC 2.2.1.6), encoded by WP_027461268.1 and WP_051363599.1.
- (S)-2-Aceto-2-hydroxybutanoate + H+ + NADPH <-> (R)-2,3-Dihydroxy-3-methylpentanoate + NADP+ in the cytosol. Ketol-acid reductoisomerase (2-Acetolactate) (EC 1.1.1.86), encoded by WP_027461270.1.
- (R)-2,3-Dihydroxy-3-methylpentanoate -> (S)-3-Methyl-2-oxopentanoate + H2O in the cytosol. Dihydroxy-acid dehydratase (2,3-dihydroxy-3-methylpentanoate) (EC 4.2.1.9), encoded by WP_051363337.1 or WP_084542984.1.

Genes: WP_027461268.1, WP_051363599.1, WP_027460785.1, WP_027461078.1, WP_051363337.1, WP_084542984.1, WP_027461264.1, WP_027461265.1, WP_027461266.1, WP_027461271.1, WP_027461270.1, WP_027460434.1, WP_027460100.1